Organism: Sequoiadendron giganteum
Source: MapMan bin assignment (PLAZA 5.0)

Genes assigned to this bin (1):
- SEGI_30163

MapMan bin: Enzyme classification > EC_1 oxidoreductases > EC_1.7 oxidoreductase acting on other nitrogenous compound as donor
Identifier: 50.1.7
Parent bin: Enzyme classification > EC_1 oxidoreductases
